# alpha-Linolenic acid metabolism - Halotalea alkalilenta
KEGG pathway haa00592
Organism: Halotalea alkalilenta (Prokaryotes > Bacteria > other Gammaproteobacteria > Halotalea)
Projected from a reference pathway through KEGG orthologs, so not all of it need apply to this organism.
Only part of this genome's gene assignments is listed here.
Class: Metabolism > Lipid metabolism

Reactions
- 3-Oxo-OPC8-CoA => OPC6-CoA. OPC6-CoA + Acetyl-CoA <=> CoA + 3-Oxo-OPC8-CoA (R07891, EC 2.3.1.16). Catalysed by acetyl-CoA acyltransferase: A5892_18035.
- 3-Oxo-OPC6-CoA => OPC4-CoA. OPC4-CoA + Acetyl-CoA <=> CoA + 3-Oxo-OPC6-CoA (R07895, EC 2.3.1.16). Catalysed by acetyl-CoA acyltransferase: A5892_18035.
- 3-Oxo-OPC4-CoA => (+)-7-Isojasmonic acid CoA. (+)-7-Isojasmonic acid CoA + Acetyl-CoA <=> CoA + 3-Oxo-OPC4-CoA (R07899, EC 2.3.1.16). Catalysed by acetyl-CoA acyltransferase: A5892_18035.
- Phosphatidylcholine => (9Z,12Z,15Z)-Octadecatrienoic acid. Phosphatidylcholine + H2O <=> 1-Acyl-sn-glycero-3-phosphocholine + (9Z,12Z,15Z)-Octadecatrienoic acid (R07859, EC 3.1.1.4). Catalysed by phospholipase A1/A2: A5892_15015.
- Phosphatidylcholine => (9Z,12Z,15Z)-Octadecatrienoic acid. Phosphatidylcholine + H2O <=> 2-Acyl-sn-glycero-3-phosphocholine + (9Z,12Z,15Z)-Octadecatrienoic acid (R07860, EC 3.1.1.32). Catalysed by phospholipase A1/A2: A5892_15015.
